Cell Envelope Biosynthesis in Hippea maritima DSM 10411
Subsystem of EMBL GEMs Hippea maritima DSM 10411, a genome-scale metabolic model of Hippea maritima DSM 10411. It holds 96 reactions and 34 genes.
The model file names no subsystems; reactions are grouped by the subsystem or pathway that their identifiers have in BiGG, VMH, KEGG or MetaCyc, so a group may be only a fragment of its pathway.

- Acetoacetyl-ACP + H+ + NADPH <-> (3R)-3-Hydroxyacyl-[acyl-carrier protein] + NADP+ in the cytosol. 3-oxoacyl-[acyl-carrier-protein] reductase (n-C4:0) (EC 1.1.1.100), encoded by WP_013682622.1 or WP_041324432.1.
- (3R)-3-Hydroxyacyl-[acyl-carrier protein] -> But-2-enoyl-[acyl-carrier protein] + H2O in the cytosol. 3-hydroxyacyl-[acyl-carrier-protein] dehydratase (n-C4:0) (EC 4.2.1.58), encoded by WP_013682284.1.
- But-2-enoyl-[acyl-carrier protein] + H+ + NADH -> Butyryl-ACP (n-C4:0ACP) + NAD+ in the cytosol. Enoyl-[acyl-carrier-protein] reductase (NADH) (n-C4:0) (EC 2.3.1.-), encoded by WP_013682213.1.
- Butyryl-ACP (n-C4:0ACP) + H+ + Malonyl-[acyl-carrier protein] -> 3-Oxohexanoyl-[acyl-carrier protein] + Acyl carrier protein + CO2 in the cytosol. 3-oxoacyl-[acyl-carrier-protein] synthase (n-C6:0) (EC 2.3.1.86), encoded by WP_013682209.1 or WP_013682214.1.
- 3-Oxohexanoyl-[acyl-carrier protein] + H+ + NADPH <-> (R)-3-Hydroxyhexanoyl-[acyl-carrier protein] + NADP+ in the cytosol. 3-oxoacyl-[acyl-carrier-protein] reductase (n-C6:0) (EC 2.3.1.86), encoded by WP_013682622.1 or WP_041324432.1.
- (R)-3-Hydroxyhexanoyl-[acyl-carrier protein] -> H2O + Trans-Hex-2-enoyl-[acyl-carrier protein] in the cytosol. 3-hydroxyacyl-[acyl-carrier-protein] dehydratase (n-C6:0) (EC 4.2.1.59), encoded by WP_013682284.1.
- H+ + NADH + Trans-Hex-2-enoyl-[acyl-carrier protein] -> Hexanoyl-ACP (n-C6:0ACP) + NAD+ in the cytosol. Enoyl-[acyl-carrier-protein] reductase (NADH) (n-C6:0) (EC 2.3.1.-), encoded by WP_013682213.1.
- H+ + Hexanoyl-ACP (n-C6:0ACP) + Malonyl-[acyl-carrier protein] -> 3-Oxooctanoyl-[acyl-carrier protein] + Acyl carrier protein + CO2 in the cytosol. 3-oxoacyl-[acyl-carrier-protein] synthase (n-C8:0) (EC 2.3.1.86), encoded by WP_013682209.1 or WP_013682214.1.
- 3-Oxooctanoyl-[acyl-carrier protein] + H+ + NADPH <-> (R)-3-Hydroxyoctanoyl-[acyl-carrier protein] + NADP+ in the cytosol. 3-oxoacyl-[acyl-carrier-protein] reductase (n-C8:0) (EC 2.3.1.86), encoded by WP_013682622.1 or WP_041324432.1.
- (R)-3-Hydroxyoctanoyl-[acyl-carrier protein] -> H2O + Trans-Oct-2-enoyl-[acyl-carrier protein] in the cytosol. 3-hydroxyacyl-[acyl-carrier-protein] dehydratase (n-C8:0) (EC 4.2.1.59), encoded by WP_013682284.1.
- H+ + NADH + Trans-Oct-2-enoyl-[acyl-carrier protein] -> NAD+ + Octanoyl-ACP (n-C8:0ACP) in the cytosol. Enoyl-[acyl-carrier-protein] reductase (NADH) (n-C8:0) (EC 2.3.1.-), encoded by WP_013682213.1.
- H+ + Malonyl-[acyl-carrier protein] + Octanoyl-ACP (n-C8:0ACP) -> 3-Oxodecanoyl-[acyl-carrier protein] + Acyl carrier protein + CO2 in the cytosol. 3-oxoacyl-[acyl-carrier-protein] synthase (n-C10:0) (EC 2.3.1.86), encoded by WP_013682209.1 or WP_013682214.1.
- 3-Oxodecanoyl-[acyl-carrier protein] + H+ + NADPH <-> (R)-3-Hydroxydecanoyl-[acyl-carrier protein] + NADP+ in the cytosol. 3-oxoacyl-[acyl-carrier-protein] reductase (n-C10:0) (EC 2.3.1.86), encoded by WP_013682622.1 or WP_041324432.1.
- (R)-3-Hydroxydecanoyl-[acyl-carrier protein] -> H2O + Trans-Dec-2-enoyl-[acyl-carrier protein] in the cytosol. 3-hydroxyacyl-[acyl-carrier-protein] dehydratase (n-C10:0) (EC 4.2.1.59), encoded by WP_013682284.1.
- H+ + NADH + Trans-Dec-2-enoyl-[acyl-carrier protein] -> Decanoyl-ACP (n-C10:0ACP) + NAD+ in the cytosol. Enoyl-[acyl-carrier-protein] reductase (NADH) (n-C10:0) (EC 2.3.1.-), encoded by WP_013682213.1.
- Decanoyl-ACP (n-C10:0ACP) + H+ + Malonyl-[acyl-carrier protein] -> 3-Oxododecanoyl-[acyl-carrier protein] + Acyl carrier protein + CO2 in the cytosol. 3-oxoacyl-[acyl-carrier-protein] synthase (n-C12:0) (EC 2.3.1.86), encoded by WP_013682209.1 or WP_013682214.1.
- 3-Oxododecanoyl-[acyl-carrier protein] + H+ + NADPH <-> (R)-3-Hydroxydodecanoyl-[acyl-carrier protein] + NADP+ in the cytosol. 3-oxoacyl-[acyl-carrier-protein] reductase (n-C12:0) (EC 2.3.1.86), encoded by WP_013682622.1 or WP_041324432.1.
- (R)-3-Hydroxydodecanoyl-[acyl-carrier protein] -> H2O + Trans-Dodec-2-enoyl-[acyl-carrier protein] in the cytosol. 3-hydroxyacyl-[acyl-carrier-protein] dehydratase (n-C12:0) (EC 4.2.1.59), encoded by WP_013682284.1.
- H+ + NADH + Trans-Dodec-2-enoyl-[acyl-carrier protein] -> Dodecanoyl-ACP (n-C12:0ACP) + NAD+ in the cytosol. Enoyl-[acyl-carrier-protein] reductase (NADH) (n-C12:0) (EC 2.3.1.-), encoded by WP_013682213.1.
- Dodecanoyl-ACP (n-C12:0ACP) + H+ + Malonyl-[acyl-carrier protein] -> 3-Oxotetradecanoyl-[acyl-carrier protein] + Acyl carrier protein + CO2 in the cytosol. 3-oxoacyl-[acyl-carrier-protein] synthase (n-C14:0) (EC 2.3.1.86), encoded by WP_013682209.1 or WP_013682214.1.
- 3-Oxotetradecanoyl-[acyl-carrier protein] + H+ + NADPH <-> (R)-3-Hydroxytetradecanoyl-[acyl-carrier protein] + NADP+ in the cytosol. 3-oxoacyl-[acyl-carrier-protein] reductase (n-C14:0) (EC 2.3.1.86), encoded by WP_013682622.1 or WP_041324432.1.
- (R)-3-Hydroxytetradecanoyl-[acyl-carrier protein] -> H2O + Trans-Tetradec-2-enoyl-[acyl-carrier protein] in the cytosol. 3-hydroxyacyl-[acyl-carrier-protein] dehydratase (n-C14:0) (EC 4.2.1.59), encoded by WP_013682284.1.
- H+ + NADH + Trans-Tetradec-2-enoyl-[acyl-carrier protein] -> Myristoyl-ACP (n-C14:0ACP) + NAD+ in the cytosol. Enoyl-[acyl-carrier-protein] reductase (NADH) (n-C14:0) (EC 2.3.1.-), encoded by WP_013682213.1.
- H+ + Malonyl-[acyl-carrier protein] + Myristoyl-ACP (n-C14:0ACP) -> 3-Oxohexadecanoyl-[acyl-carrier protein] + Acyl carrier protein + CO2 in the cytosol. 3-oxoacyl-[acyl-carrier-protein] synthase (n-C16:0) (EC 2.3.1.86), encoded by WP_013682209.1 or WP_013682214.1.
- 3-Oxohexadecanoyl-[acyl-carrier protein] + H+ + NADPH <-> R-3-hydroxypalmitoyl-[acyl-carrier protein] + NADP+ in the cytosol. 3-oxoacyl-[acyl-carrier-protein] reductase (n-C16:0) (EC 2.3.1.86), encoded by WP_013682622.1 or WP_041324432.1.
- R-3-hydroxypalmitoyl-[acyl-carrier protein] -> H2O + Trans-Hexadec-2-enoyl-[acyl-carrier protein] in the cytosol. 3-hydroxyacyl-[acyl-carrier-protein] dehydratase (n-C16:0) (EC 4.2.1.59), encoded by WP_013682284.1.
- H+ + NADH + Trans-Hexadec-2-enoyl-[acyl-carrier protein] -> NAD+ + Palmitoyl-ACP (n-C16:0ACP) in the cytosol. Enoyl-[acyl-carrier-protein] reductase (NADH) (n-C16:0) (EC 1.3.1.9), encoded by WP_013682213.1.
- H+ + Malonyl-[acyl-carrier protein] + Palmitoyl-ACP (n-C16:0ACP) -> 3-Oxooctadecanoyl-[acyl-carrier protein] + Acyl carrier protein + CO2 in the cytosol. 3-oxoacyl-[acyl-carrier-protein] synthase (n-C18:0) (EC 2.3.1.41), encoded by WP_013682209.1 or WP_013682214.1.
- 3-Oxooctadecanoyl-[acyl-carrier protein] + H+ + NADPH <-> (R)-3-Hydroxyoctadecanoyl-[acyl-carrier protein] + NADP+ in the cytosol. 3-oxoacyl-[acyl-carrier-protein] reductase (n-C18:0) (EC 1.1.1.100), encoded by WP_013682622.1 or WP_041324432.1.
- (R)-3-Hydroxyoctadecanoyl-[acyl-carrier protein] -> H2O + Trans-octadec-2-enoyl-[acyl-carrier protein] in the cytosol. 3-hydroxyacyl-[acyl-carrier-protein] dehydratase (n-C18:0) (EC 4.2.1.61), encoded by WP_013682284.1.
- H+ + NADH + Trans-octadec-2-enoyl-[acyl-carrier protein] -> NAD+ + Octadecanoyl-ACP (n-C18:0ACP) in the cytosol. Enoyl-[acyl-carrier-protein] reductase (NADH) (n-C18:0) (EC 1.3.1.9), encoded by WP_013682213.1.
- Acyl carrier protein + ATP + Tetradecanoate (n-C14:0) -> AMP + Myristoyl-ACP (n-C14:0ACP) + Diphosphate in the cytosol. Acyl-[acyl-carrier-protein] synthetase (n-C14:0) (EC 6.2.1.20), no gene assigned.
- Acyl carrier protein + ATP + Octadecenoate (n-C18:1) -> AMP + Cis-octadec-11-enoyl-[acyl-carrier protein] (n-C18:1) + Diphosphate in the cytosol. Acyl-[acyl-carrier-protein] synthetase  (n-C18:1), no gene assigned.
- Acyl carrier protein + ATP + Octadecanoate (n-C18:0) -> AMP + Octadecanoyl-ACP (n-C18:0ACP) + Diphosphate in the cytosol. Acyl-[acyl-carrier-protein] synthetase  (n-C18:0) (EC 6.2.1.20), no gene assigned.
- Acyl carrier protein + ATP + Decanoate (n-C10:0) -> AMP + Decanoyl-ACP (n-C10:0ACP) + Diphosphate in the cytosol. Acyl-[acyl-carrier-protein] synthetase  (n-C10:0) (EC 6.2.1.20), no gene assigned.
- Trans-Dec-2-enoyl-[acyl-carrier protein] <-> Cis-dec-3-enoyl-[acyl-carrier protein] (n-C10:1) in the cytosol. Trans-2-decenoyl-ACP isomerase, encoded by WP_013682284.1.
- Cis-dec-3-enoyl-[acyl-carrier protein] (n-C10:1) + H+ + Malonyl-[acyl-carrier protein] -> 3-oxo-cis-dodec-5-enoyl-[acyl-carrier protein] + Acyl carrier protein + CO2 in the cytosol. 3-oxoacyl-[acyl-carrier-protein] synthase (n-C12:1) (EC 2.3.1.41), encoded by WP_013682209.1 or WP_013682214.1.
- 3-oxo-cis-dodec-5-enoyl-[acyl-carrier protein] + H+ + NADPH -> (R)-3-hydroxy-cis-dodec-5-enoyl-[acyl-carrier protein] + NADP+ in the cytosol. 3-oxoacyl-[acyl-carrier-protein] reductase (n-C12:1) (EC 1.1.1.100), encoded by WP_013682622.1 or WP_041324432.1.
- (R)-3-hydroxy-cis-dodec-5-enoyl-[acyl-carrier protein] -> H2O + Trans-3-cis-5-dodecenoyl-[acyl-carrier protein] in the cytosol. 3-hydroxyacyl-[acyl-carrier-protein] dehydratase (n-C12:1) (EC 4.2.1.61), encoded by WP_013682284.1.
- H+ + NADH + Trans-3-cis-5-dodecenoyl-[acyl-carrier protein] -> Cis-dodec-5-enoyl-[acyl-carrier protein] (n-C12:1) + NAD+ in the cytosol. Enoyl-[acyl-carrier-protein] reductase (NADH) (n-C12:1) (EC 1.3.1.9), encoded by WP_013682213.1.
- Cis-dodec-5-enoyl-[acyl-carrier protein] (n-C12:1) + H+ + Malonyl-[acyl-carrier protein] -> 3-oxo-cis-myristol-7-eoyl-[acyl-carrier protein] + Acyl carrier protein + CO2 in the cytosol. 3-oxoacyl-[acyl-carrier-protein] synthase (n-C14:1) (EC 2.3.1.41), encoded by WP_013682209.1 or WP_013682214.1.
- 3-oxo-cis-myristol-7-eoyl-[acyl-carrier protein] + H+ + NADPH -> (R)-3-hydroxy-cis-myristol-7-eoyl-[acyl-carrier protein] + NADP+ in the cytosol. 3-oxoacyl-[acyl-carrier-protein] reductase (n-C14:1) (EC 1.1.1.100), encoded by WP_013682622.1 or WP_041324432.1.
- (R)-3-hydroxy-cis-myristol-7-eoyl-[acyl-carrier protein] -> H2O + Trans-3-cis-7-myristoleoyl-[acyl-carrier protein] in the cytosol. 3-hydroxyacyl-[acyl-carrier-protein] dehydratase (n-C14:1) (EC 4.2.1.61), encoded by WP_013682284.1.
- H+ + NADH + Trans-3-cis-7-myristoleoyl-[acyl-carrier protein] -> NAD+ + Cis-tetradec-7-enoyl-[acyl-carrier protein] (n-C14:1) in the cytosol. Enoyl-[acyl-carrier-protein] reductase (NADH) (n-C14:1) (EC 1.3.1.9), encoded by WP_013682213.1.
- H+ + Malonyl-[acyl-carrier protein] + Cis-tetradec-7-enoyl-[acyl-carrier protein] (n-C14:1) -> 3-oxo-cis-palm-9-eoyl-[acyl-carrier protein] + Acyl carrier protein + CO2 in the cytosol. 3-oxoacyl-[acyl-carrier-protein] synthase (n-C16:1) (EC 2.3.1.41), encoded by WP_013682209.1 or WP_013682214.1.
- 3-oxo-cis-palm-9-eoyl-[acyl-carrier protein] + H+ + NADPH -> (R)-3-hydroxy-cis-palm-9-eoyl-[acyl-carrier protein] + NADP+ in the cytosol. 3-oxoacyl-[acyl-carrier-protein] reductase (n-C16:1) (EC 1.1.1.100), encoded by WP_013682622.1 or WP_041324432.1.
- (R)-3-hydroxy-cis-palm-9-eoyl-[acyl-carrier protein] -> H2O + Trans-3-cis-9-palmitoleoyl-[acyl-carrier protein] in the cytosol. 3-hydroxyacyl-[acyl-carrier-protein] dehydratase (n-C16:1) (EC 4.2.1.61), encoded by WP_013682284.1.
- H+ + NADH + Trans-3-cis-9-palmitoleoyl-[acyl-carrier protein] -> Cis-hexadec-9-enoyl-[acyl-carrier protein] (n-C16:1) + NAD+ in the cytosol. Enoyl-[acyl-carrier-protein] reductase (NADH) (n-C16:1) (EC 1.3.1.9), encoded by WP_013682213.1.
- H+ + Cis-hexadec-9-enoyl-[acyl-carrier protein] (n-C16:1) + Malonyl-[acyl-carrier protein] -> 3-oxo-cis-vacc-11-enoyl-[acyl-carrier protein] + Acyl carrier protein + CO2 in the cytosol. 3-oxoacyl-[acyl-carrier-protein] synthase (n-C18:1) (EC 2.3.1.179), encoded by WP_013682209.1 or WP_013682214.1.
- 3-oxo-cis-vacc-11-enoyl-[acyl-carrier protein] + H+ + NADPH -> (R)-3-hydroxy-cis-vacc-11-enoyl-[acyl-carrier protein] + NADP+ in the cytosol. 3-oxoacyl-[acyl-carrier-protein] reductase (n-C18:1) (EC 1.1.1.100), encoded by WP_013682622.1 or WP_041324432.1.
- (R)-3-hydroxy-cis-vacc-11-enoyl-[acyl-carrier protein] -> H2O + Trans-3-cis-11-vacceoyl-[acyl-carrier protein] in the cytosol. 3-hydroxyacyl-[acyl-carrier-protein] dehydratase (n-C18:1) (EC 4.2.1.61), encoded by WP_013682284.1.
- H+ + NADH + Trans-3-cis-11-vacceoyl-[acyl-carrier protein] -> NAD+ + Cis-octadec-11-enoyl-[acyl-carrier protein] (n-C18:1) in the cytosol. Enoyl-[acyl-carrier-protein] reductase (NADH) (n-C18:1) (EC 1.3.1.9), encoded by WP_013682213.1.
- 2 D-Alanine + ATP <-> ADP + D-Alanyl-D-alanine + H+ + Phosphate in the cytosol. D-alanine-D-alanine ligase (reversible) (EC 6.3.2.4), encoded by WP_013681929.1 or WP_013681980.1.
- D-Alanyl-D-alanine + ATP + UDP-N-acetylmuramoyl-L-alanyl-D-gamma-glutamyl-meso-2,6-diaminopimelate -> ADP + H+ + Phosphate + UDP-N-acetylmuramoyl-L-alanyl-D-glutamyl-meso-2,6-diaminopimeloyl-D-alanyl-D-alanine in the cytosol. UDP-N-acetylmuramoyl-L-alanyl-D-glutamyl-meso-2,6-diaminopimeloyl-D-alanyl-D-alanine synthetase (EC 6.3.2.10), encoded by WP_013682508.1.
- Undecaprenyl phosphate + UDP-N-acetylmuramoyl-L-alanyl-D-glutamyl-meso-2,6-diaminopimeloyl-D-alanyl-D-alanine -> Undecaprenyl-diphospho-N-acetylmuramoyl-L-alanyl-D-glutamyl-meso-2,6-diaminopimeloyl-D-alanyl-D-alanine + UMP in the cytosol. Phospho-N-acetylmuramoyl-pentapeptide-transferase (meso-2,6-diaminopimelate) (EC 2.7.8.13), encoded by WP_013682507.1.
- UDP-N-acetyl-D-glucosamine + Undecaprenyl-diphospho-N-acetylmuramoyl-L-alanyl-D-glutamyl-meso-2,6-diaminopimeloyl-D-alanyl-D-alanine -> H+ + Undecaprenyl-diphospho-N-acetylmuramoyl-(N-acetylglucosamine)-L-ala-D-glu-meso-2,6-diaminopimeloyl-D-ala-D-ala + UDP in the cytosol. UDP-N-acetylglucosamine-N-acetylmuramyl-(pentapeptide)pyrophosphoryl-undecaprenol N-acetylglucosamine transferase (EC 2.4.1.227), encoded by WP_013682009.1.
- ATP [cytosol] + CoA [cytosol] + Decanoate (n-C10:0) [periplasm] + H+ [periplasm] -> AMP [cytosol] + Decanoyl-CoA (n-C10:0CoA) [cytosol] + H+ [cytosol] + Diphosphate [cytosol]. Fatty-acid-CoA ligase (decanoate transport via vectoral Co-A coupling), encoded by WP_013682510.1 or WP_013682624.1.
- Decanoyl-CoA (n-C10:0CoA) + H2O -> CoA + Decanoate (n-C10:0) + H+ in the cytosol. Fatty-acid-CoA thioesterase (decanoate) (EC 3.1.2.2), no gene assigned.
- ATP [cytosol] + CoA [cytosol] + Dodecanoate (n-C12:0) [periplasm] + H+ [periplasm] -> AMP [cytosol] + Dodecanoyl-CoA (n-C12:0CoA) [cytosol] + H+ [cytosol] + Diphosphate [cytosol]. Fatty-acid-CoA ligase (dodecanoate transport via vectoral Co-A coupling), encoded by WP_013682510.1 or WP_013682624.1.
- ATP [cytosol] + CoA [cytosol] + H+ [periplasm] + Tetradecanoate (n-C14:0) [periplasm] -> AMP [cytosol] + H+ [cytosol] + Diphosphate [cytosol] + Tetradecanoyl-CoA (n-C14:0CoA) [cytosol]. Fatty-acid-CoA ligase (tetradecanoate transport via vectoral Co-A coupling), encoded by WP_013682510.1 or WP_013682624.1.
- H2O + Tetradecanoyl-CoA (n-C14:0CoA) -> CoA + H+ + Tetradecanoate (n-C14:0) in the cytosol. Fatty-acid-CoA thioesterase (tetradecanoate) (EC 3.1.2.2), no gene assigned.
- ATP [cytosol] + CoA [cytosol] + H+ [periplasm] + Tetradecenoate (n-C14:1) [periplasm] -> AMP [cytosol] + H+ [cytosol] + Diphosphate [cytosol] + Tetradecenoyl-CoA (n-C14:1CoA) [cytosol]. Fatty-acid-CoA ligase (tetradecenoate transport via vectoral Co-A coupling), encoded by WP_013682510.1 or WP_013682624.1.
- ATP [cytosol] + CoA [cytosol] + H+ [periplasm] + Hexadecanoate (n-C16:0) [periplasm] -> AMP [cytosol] + H+ [cytosol] + Palmitoyl-CoA (n-C16:0CoA) [cytosol] + Diphosphate [cytosol]. Fatty-acid-CoA ligase (hexadecanoate transport via vectoral Co-A coupling), encoded by WP_013682510.1 or WP_013682624.1.
- H2O + Palmitoyl-CoA (n-C16:0CoA) -> CoA + H+ + Hexadecanoate (n-C16:0) in the cytosol. Fatty-acid-CoA thioesterase (hexadecanoate) (EC 3.1.2.22), no gene assigned.
- ATP [cytosol] + CoA [cytosol] + H+ [periplasm] + Hexadecenoate (n-C16:1) [periplasm] -> AMP [cytosol] + H+ [cytosol] + Hexadecenoyl-CoA (n-C16:1CoA) [cytosol] + Diphosphate [cytosol]. Fatty-acid-CoA ligase (hexadecenoate transport via vectoral Co-A coupling), encoded by WP_013682510.1 or WP_013682624.1.
- ATP [cytosol] + CoA [cytosol] + H+ [periplasm] + Octadecanoate (n-C18:0) [periplasm] -> AMP [cytosol] + H+ [cytosol] + Diphosphate [cytosol] + Stearoyl-CoA (n-C18:0CoA) [cytosol]. Fatty-acid-CoA ligase (octadecanoate transport via vectoral Co-A coupling), encoded by WP_013682510.1 or WP_013682624.1.
- ATP [cytosol] + CoA [cytosol] + H+ [periplasm] + Octadecenoate (n-C18:1) [periplasm] -> AMP [cytosol] + H+ [cytosol] + Octadecenoyl-CoA (n-C18:1CoA) [cytosol] + Diphosphate [cytosol]. Fatty-acid-CoA ligase (octadecenoate transport via vectoral Co-A coupling), encoded by WP_013682510.1 or WP_013682624.1.
- ATP [cytosol] + CoA [cytosol] + H+ [periplasm] + Hexanoate (n-C6:0) [periplasm] -> AMP [cytosol] + H+ [cytosol] + Hexanoyl-CoA (n-C6:0CoA) [cytosol] + Diphosphate [cytosol]. Fatty-acid-CoA ligase (hexanoate transport via vectoral Co-A coupling), encoded by WP_013682510.1 or WP_013682624.1.
- ATP [cytosol] + CoA [cytosol] + H+ [periplasm] + Octanoate (n-C8:0) [periplasm] -> AMP [cytosol] + H+ [cytosol] + Octanoyl-CoA (n-C8:0CoA) [cytosol] + Diphosphate [cytosol]. Fatty-acid-CoA ligase (octanoate transport via vectoral Co-A coupling), encoded by WP_013682510.1 or WP_013682624.1.
- Acetyl-CoA + D-Glucosamine 1-phosphate -> N-Acetyl-D-glucosamine 1-phosphate + CoA + H+ in the cytosol. Glucosamine-1-phosphate N-acetyltransferase (EC 2.3.1.157), encoded by WP_013682064.1.
- N-Acetyl-D-glucosamine 1-phosphate + H+ + UTP -> Diphosphate + UDP-N-acetyl-D-glucosamine in the cytosol. UDP-N-acetylglucosamine diphosphorylase (EC 2.7.7.23), encoded by WP_013682064.1.
- Phosphoenolpyruvate + UDP-N-acetyl-D-glucosamine -> Phosphate + UDP-N-acetyl-3-O-(1-carboxyvinyl)-D-glucosamine in the cytosol. UDP-N-acetylglucosamine 1-carboxyvinyltransferase (EC 2.5.1.7), encoded by WP_013681244.1.
- H+ + NADPH + UDP-N-acetyl-3-O-(1-carboxyvinyl)-D-glucosamine -> NADP+ + UDP-N-acetylmuramate in the cytosol. UDP-N-acetylenolpyruvoylglucosamine reductase (EC 1.3.1.98), encoded by WP_013681979.1.
- L-Alanine + ATP + UDP-N-acetylmuramate -> ADP + H+ + Phosphate + UDP-N-acetylmuramoyl-L-alanine in the cytosol. UDP-N-acetylmuramoyl-L-alanine synthetase (EC 6.3.2.8), encoded by WP_013681978.1.
- ATP + D-Glutamate + UDP-N-acetylmuramoyl-L-alanine -> ADP + H+ + Phosphate + UDP-N-acetylmuramoyl-L-alanyl-D-glutamate in the cytosol. UDP-N-acetylmuramoyl-L-alanyl-D-glutamate synthetase (EC 6.3.2.9), encoded by WP_013682506.1.
- Meso-2,6-Diaminoheptanedioate + ATP + UDP-N-acetylmuramoyl-L-alanyl-D-glutamate -> ADP + H+ + Phosphate + UDP-N-acetylmuramoyl-L-alanyl-D-gamma-glutamyl-meso-2,6-diaminopimelate in the cytosol. UDP-N-acetylmuramoyl-L-alanyl-D-glutamyl-meso-2,6-diaminopimelate synthetase (EC 6.3.2.13), encoded by WP_013682509.1.
- CTP + D-Glucose 1-phosphate + H+ <-> Diphosphate + CDP-glucose in the cytosol. Alpha-D-glucose cytidylyltransferase (EC 2.7.7.33), no gene assigned.
- CDP-glucose -> H2O + CDP-4-dehydro-6-deoxy-D-glucose in the cytosol. CDP glucose 4 6 dehydratase (EC 4.2.1.45), no gene assigned.
- H+ + NADH + CDP-4-dehydro-6-deoxy-D-glucose -> H2O + NAD+ + CDP-4-dehydro-3-6-dideoxy-D-glucose in the cytosol. CDP 4 dehydro 6 deoxyglucose reductase, no gene assigned.
- H+ + NADH + CDP-4-dehydro-3-6-dideoxy-D-glucose -> NAD+ + CDP-abequose in the cytosol. CDP abequose synthase, no gene assigned.
- DTTP + D-Glucose 1-phosphate + H+ -> DTDPglucose + Diphosphate in the cytosol. Glucose-1-phosphate thymidylyltransferase (EC 2.7.7.24), encoded by WP_013682672.1.
- DTDPglucose -> DTDP-4-dehydro-6-deoxy-D-glucose + H2O in the cytosol. DTDPglucose 4,6-dehydratase (EC 4.2.1.46), encoded by WP_013682616.1 or WP_013682668.1.
- DTDP-4-dehydro-6-deoxy-D-glucose -> DTDP-4-dehydro-6-deoxy-L-mannose in the cytosol. DTDP-4-dehydrorhamnose 3,5-epimerase (EC 5.1.3.13), encoded by WP_013682671.1.
- DTDP-4-dehydro-6-deoxy-L-mannose + H+ + NADPH -> DTDP-L-rhamnose + NADP+ in the cytosol. DTDP-4-dehydrorhamnose reductase (EC 1.1.1.133), encoded by WP_013682670.1.
- D-Glucose 1-phosphate + H+ + UTP -> Diphosphate + UDPglucose in the cytosol. UTP-glucose-1-phosphate uridylyltransferase (irreversible) (EC 2.7.7.9), encoded by WP_013682123.1.
- H2O + 2 NAD+ + UDPglucose -> 3 H+ + 2 NADH + UDP-D-glucuronate in the cytosol. UDPglucose 6-dehydrogenase (EC 1.1.1.22), encoded by WP_013682267.1.
- D-Fructose 6-phosphate + L-Glutamine -> D-Glucosamine 6-phosphate + L-Glutamate in the cytosol. Glutamine-fructose-6-phosphate transaminase (EC 2.6.1.16), encoded by WP_013682066.1.
- D-Glucosamine 1-phosphate <-> D-Glucosamine 6-phosphate in the cytosol. Phosphoglucosamine mutase (EC 5.4.2.10), encoded by WP_013682610.1.
- D-Glutamate <-> L-Glutamate in the cytosol. Glutamate racemase (EC 5.1.1.3), encoded by WP_013682503.1.
- H2O + 1D-myo-Inositol 1-phosphate -> Myo-Inositol + Phosphate in the cytosol. Myo-inositol 1-phosphatase (EC 3.1.3.25), encoded by WP_013682046.1.
- Acetyl-CoA + Undecaprenyl diphosphate galactose-rhamnose-mannose-abequose -> CoA + Undecaprenyl diphosphate galactose-rhamnose-mannose-abequose-acetyl in the cytosol. O-antigen Acetyl-Transferase, no gene assigned.
- H2O + Undecaprenyl diphosphate -> H+ + Phosphate + Undecaprenyl phosphate in the cytosol. Undecaprenyl-diphosphatase, encoded by WP_013681201.1 or WP_083809731.1.
- Undecaprenyl phosphate + Uridine 5''-diphospho-{beta}-4-deoxy-4-amino-L-arabinose -> Undecaprenyl phosphate-4-amino-4-deoxy-L-arabinose + UDP in the cytosol. Undecaprenyl phosphate 4-amino-4-deoxy L-arabinose synthase, encoded by WP_013681300.1.
- H2O + Undecaprenyl diphosphate -> H+ + Phosphate + Undecaprenyl phosphate in the extracellular space. Undecaprenyl-diphosphatase (periplasm), encoded by WP_013681201.1.
- GDP-D-mannose + H2O -> GMP + 2 H+ + D-Mannose 1-phosphate in the cytosol. GDP-mannose phyrophosphatase (EC 3.6.1.21), no gene assigned.
- GDP + H+ + D-Mannose 1-phosphate -> GDP-D-mannose + Phosphate in the cytosol. Mannose-1-phosphate guanylyltransferase (GDP) (EC 2.7.7.22), encoded by WP_013682656.1.